Organism: Prasinoderma coloniale
Source: MapMan bin assignment (PLAZA 5.0)

Genes assigned to this bin (2):
- PRCOL_00001852
- PRCOL_00002797

MapMan bin: Photosynthesis > photophosphorylation > photosystem II > photosynthetic acclimation > thylakoid grana stacking > regulatory factor (CURT)
Identifier: 1.1.1.5.4.2
Parent bin: Photosynthesis > photophosphorylation > photosystem II > photosynthetic acclimation > thylakoid grana stacking
